Thiamine diphosphate biosynthesis in Streptomyces scabiei 87.22

Class: Cofactor biosynthesis. Proteins placed by automatic annotation (unreviewed entries).

Sub-pathway: 4-amino-2-methyl-5-diphosphomethylpyrimidine from 5-amino-1-(5-phospho-D-ribosyl)imidazole
Step 2 of 3: hydroxymethylpyrimidine kinase (EC 2.7.1.49); phosphooxymethylpyrimidine kinase (EC 2.7.4.7). Genes: SCAB_26491 (C9Z3T7)
  4-amino-5-hydroxymethyl-2-methylpyrimidine + ATP = 4-amino-2-methyl-5-(phosphooxymethyl)pyrimidine + ADP + H(+) [RHEA:23096]
  4-amino-2-methyl-5-(phosphooxymethyl)pyrimidine + ATP = 4-amino-2-methyl-5-(diphosphooxymethyl)pyrimidine + ADP [RHEA:19893]

Sub-pathway: thiamine phosphate from 4-amino-2-methyl-5-diphosphomethylpyrimidine and 4-methyl-5-(2-phosphoethyl)-thiazole
Step 1 of 1: thiamine phosphate synthase (EC 2.5.1.3). Genes: thiE (SCAB_67781, C9YTY8)
  4-methyl-5-(2-phosphooxyethyl)-thiazole + 4-amino-2-methyl-5-(diphosphooxymethyl)pyrimidine + H(+) = thiamine phosphate + diphosphate [RHEA:22328]
  2-(2-carboxy-4-methylthiazol-5-yl)ethyl phosphate + 4-amino-2-methyl-5-(diphosphooxymethyl)pyrimidine + 2 H(+) = thiamine phosphate + CO2 + diphosphate [RHEA:47848]
  2-[(2R,5Z)-2-carboxy-4-methylthiazol-5(2H)-ylidene]ethyl phosphate + 4-amino-2-methyl-5-(diphosphooxymethyl)pyrimidine + 2 H(+) = thiamine phosphate + CO2 + diphosphate [RHEA:47844]

Sub-pathway: thiamine diphosphate from thiamine phosphate
Step 1 of 1: thiamine-phosphate kinase (EC 2.7.4.16). Genes: thiL (SCAB_26501, C9Z3T8)
  thiamine phosphate + ATP = thiamine diphosphate + ADP [RHEA:15913]

Not placed at a step:
Member: glycine oxidase (EC 1.4.3.19). Genes: SCAB_67741 (C9YTY4)
  glycine + O2 + H2O = glyoxylate + H2O2 + NH4(+) [RHEA:11532]
Member: phosphomethylpyrimidine synthase (EC 4.1.99.17). Genes: thiC (SCAB_46341, C9ZBZ9)
  5-amino-1-(5-phospho-beta-D-ribosyl)imidazole + S-adenosyl-L-methionine = 4-amino-2-methyl-5-(phosphooxymethyl)pyrimidine + CO + 5'-deoxyadenosine + formate + L-methionine + 3 H(+) [RHEA:24840]
Member: thiazole synthase (EC 2.8.1.10). Genes: thiG (SCAB_67721, C9YTY2)
  [ThiS sulfur-carrier protein]-C-terminal-Gly-aminoethanethioate + 2-iminoacetate + 1-deoxy-D-xylulose 5-phosphate = [ThiS sulfur-carrier protein]-C-terminal Gly-Gly + 2-[(2R,5Z)-2-carboxy-4-methylthiazol-5(2H)-ylidene]ethyl phosphate + 2 H2O + H(+) [RHEA:26297]
